Pathway: Folate biosynthesis - Vibrio europaeus
KEGG pathway veu00790
Organism: Vibrio europaeus (Prokaryotes > Bacteria > other Gammaproteobacteria > Vibrio)
Genes are placed on KEGG's reference pathway by orthology. The organism may not use every step.
Class: Metabolism > Metabolism of cofactors and vitamins

Molybdenum cofactor biosynthesis, GTP => molybdenum cofactor (module M00880, complete in this genome):
1) GTP => (8S)-3',8-Cyclo-7,8-dihydroguanosine 5'-triphosphate. GTP + S-Adenosyl-L-methionine + Reduced acceptor <=> (8S)-3',8-Cyclo-7,8-dihydroguanosine 5'-triphosphate + 5'-Deoxyadenosine + L-Methionine + Acceptor (R09394, EC 4.1.99.22). Catalysed by GTP 3',8-cyclase: moaA (IXK98_19665).
2) (8S)-3',8-Cyclo-7,8-dihydroguanosine 5'-triphosphate => Precursor Z. (8S)-3',8-Cyclo-7,8-dihydroguanosine 5'-triphosphate + H2O <=> Precursor Z + Diphosphate (R11372, EC 4.6.1.17). Catalysed by cyclic pyranopterin monophosphate synthase: moaC (IXK98_19655).
3) Precursor Z => Molybdopterin. Precursor Z + 2 Thiocarboxy-[sulfur-carrier protein] <=> Molybdopterin + 2 Sulfur-carrier protein (R09395, EC 2.8.1.12). Catalysed by molybdopterin synthase catalytic subunit: moaE (IXK98_19645).
4) Molybdopterin => Adenylated molybdopterin. ATP + Molybdopterin <=> Diphosphate + Adenylated molybdopterin (R09726, EC 2.7.7.75). Catalysed by molybdopterin adenylyltransferase: moaB (IXK98_19660).
5) Adenylated molybdopterin => Molybdoenzyme molybdenum cofactor. Adenylated molybdopterin + Molybdate <=> Molybdoenzyme molybdenum cofactor + AMP + H2O (R09735, EC 2.10.1.1). Catalysed by molybdopterin molybdotransferase: moeA (IXK98_00390), IXK98_16550.

Tetrahydrofolate biosynthesis, GTP => THF (module M00126, partly present):
1) GTP => Formamidopyrimidine nucleoside triphosphate. GTP + H2O <=> Formamidopyrimidine nucleoside triphosphate (R00428, EC 3.5.4.16). Catalysed by GTP cyclohydrolase IA: folE (IXK98_00385).
2) Formamidopyrimidine nucleoside triphosphate => 2,5-Diaminopyrimidine nucleoside triphosphate. Formamidopyrimidine nucleoside triphosphate + H2O <=> 2,5-Diaminopyrimidine nucleoside triphosphate + Formate (R05046, EC 3.5.4.16). Catalysed by GTP cyclohydrolase IA: folE.
3) 2,5-Diaminopyrimidine nucleoside triphosphate <=> 2,5-Diamino-6-(5'-triphosphoryl-3',4'-trihydroxy-2'-oxopentyl)-amino-4-oxopyrimidine (R05048, EC 3.5.4.16). Catalysed by GTP cyclohydrolase IA: folE.
4) 2,5-Diamino-6-(5'-triphosphoryl-3',4'-trihydroxy-2'-oxopentyl)-amino-4-oxopyrimidine => 7,8-Dihydroneopterin 3'-triphosphate. 7,8-Dihydroneopterin 3'-triphosphate + H2O <=> 2,5-Diamino-6-(5'-triphosphoryl-3',4'-trihydroxy-2'-oxopentyl)-amino-4-oxopyrimidine (R04639, EC 3.5.4.16). Catalysed by GTP cyclohydrolase IA: folE.
5) 7,8-Dihydroneopterin 3'-triphosphate => Dihydroneopterin phosphate. Reaction R04638. No gene is listed for this step.
6) Dihydroneopterin phosphate => 7,8-Dihydroneopterin. Reaction R04621. No gene is listed for this step.
7) 7,8-Dihydroneopterin => 6-(Hydroxymethyl)-7,8-dihydropterin. 7,8-Dihydroneopterin <=> Glycolaldehyde + 6-(Hydroxymethyl)-7,8-dihydropterin (R03504, EC 4.1.2.25). Catalysed by 7,8-dihydroneopterin aldolase/epimerase/oxygenase: folB (IXK98_10745).
8) 6-(Hydroxymethyl)-7,8-dihydropterin => 6-Hydroxymethyl-7,8-dihydropterin diphosphate. ATP + 6-(Hydroxymethyl)-7,8-dihydropterin <=> AMP + 6-Hydroxymethyl-7,8-dihydropterin diphosphate (R03503, EC 2.7.6.3). Catalysed by 2-amino-4-hydroxy-6-hydroxymethyldihydropteridine diphosphokinase: folK (IXK98_10750), folK (IXK98_10960).
9) From the product of step 7: 6-(Hydroxymethyl)-7,8-dihydropterin => Dihydropteroate. 6-(Hydroxymethyl)-7,8-dihydropterin + 4-Aminobenzoate <=> Dihydropteroate + H2O (R03066, EC 2.5.1.15). Catalysed by dihydropteroate synthase: folP (IXK98_11165).
10) From the product of step 8: 6-Hydroxymethyl-7,8-dihydropterin diphosphate => Dihydropteroate. 6-Hydroxymethyl-7,8-dihydropterin diphosphate + 4-Aminobenzoate <=> Diphosphate + Dihydropteroate (R03067, EC 2.5.1.15). Catalysed by dihydropteroate synthase: folP.
11) Dihydropteroate => Dihydrofolate. ATP + Dihydropteroate + L-Glutamate <=> ADP + Orthophosphate + Dihydrofolate (R02237, EC 6.3.2.12, 6.3.2.17). Catalysed by dihydrofolate synthase / folylpolyglutamate synthase: folC (IXK98_13060).
12) Dihydrofolate <=> Tetrahydrofolate. Tetrahydrofolate + NAD+ <=> Dihydrofolate + NADH + H+ (R00936, EC 1.5.1.3). Catalysed by dihydrofolate reductase: folA (IXK98_10600). Alternatively: Tetrahydrofolate + NADP+ <=> Dihydrofolate + NADPH + H+ (R00939, EC 1.5.1.3). Catalysed by dihydrofolate reductase: folA.

PreQ1 biosynthesis, GTP => 7-Aminomethyl-7-deazaguanine (module M00988, partly present):
1) GTP => Formamidopyrimidine nucleoside triphosphate. Reaction R00428 (folE), as in step 1 of module M00126.
2) Formamidopyrimidine nucleoside triphosphate => 2,5-Diaminopyrimidine nucleoside triphosphate. Reaction R05046 (folE), as in step 2 of module M00126.
3) 2,5-Diaminopyrimidine nucleoside triphosphate => 2,5-Diamino-6-(5'-triphosphoryl-3',4'-trihydroxy-2'-oxopentyl)-amino-4-oxopyrimidine. Reaction R05048 (folE), as in step 3 of module M00126.
4) 2,5-Diamino-6-(5'-triphosphoryl-3',4'-trihydroxy-2'-oxopentyl)-amino-4-oxopyrimidine => 7,8-Dihydroneopterin 3'-triphosphate. Reaction R04639 (folE), as in step 4 of module M00126.
5) 7,8-Dihydroneopterin 3'-triphosphate => 6-Carboxy-5,6,7,8-tetrahydropterin. Reaction R09959. No gene is listed for this step.
6) 6-Carboxy-5,6,7,8-tetrahydropterin => 7-Carboxy-7-carbaguanine. 6-Carboxy-5,6,7,8-tetrahydropterin <=> 7-Carboxy-7-carbaguanine + Ammonia (R10002, EC 4.3.99.3). Catalysed by 7-carboxy-7-deazaguanine synthase: queE (IXK98_15695).
7) 7-Carboxy-7-carbaguanine => 7-Cyano-7-carbaguanine. 2 ATP + Ammonia + 7-Carboxy-7-carbaguanine <=> 2 AMP + 2 Diphosphate + 7-Cyano-7-carbaguanine (R09978, EC 6.3.4.20). Catalysed by 7-cyano-7-deazaguanine synthase: queC (IXK98_15700).
8) 7-Cyano-7-carbaguanine => 7-Aminomethyl-7-carbaguanine. 7-Aminomethyl-7-carbaguanine + 2 NADP+ <=> 7-Cyano-7-carbaguanine + 2 NADPH + 2 H+ (R07605, EC 1.7.1.13). Catalysed by 7-cyano-7-deazaguanine reductase: queF (IXK98_12735).

Further reactions:
  GTP => 2,5-Diamino-6-(5-phospho-D-ribosylamino)pyrimidin-4(3H)-one. GTP + 4 H2O <=> Formate + 2,5-Diamino-6-(5-phospho-D-ribosylamino)pyrimidin-4(3H)-one + 2 Orthophosphate (R00425, EC 3.5.4.25). Catalysed by GTP cyclohydrolase II: IXK98_17505; 3,4-dihydroxy 2-butanone 4-phosphate synthase / GTP cyclohydrolase II: ribB (IXK98_05210), IXK98_20725.
  7,8-Dihydroneopterin => 7,8-Dihydroxanthopterin. 7,8-Dihydroneopterin + Oxygen <=> 7,8-Dihydroxanthopterin + Formate + Glycolaldehyde (R11037, EC 1.13.11.81). Catalysed by 7,8-dihydroneopterin aldolase/epimerase/oxygenase: folB.
  7,8-Dihydroneopterin <=> 7,8-Dihydromonapterin (R11073, EC 5.1.99.8). Catalysed by 7,8-dihydroneopterin aldolase/epimerase/oxygenase: folB.
  Dihydrofolate <=> Folate. Dihydrofolate + NAD+ <=> Folate + NADH + H+ (R02235, EC 1.5.1.3). Catalysed by dihydrofolate reductase: folA.
  Folate => Tetrahydrofolate. Tetrahydrofolate + 2 NAD+ <=> Folate + 2 NADH + 2 H+ (R00937, EC 1.5.1.3). Catalysed by dihydrofolate reductase: folA.
  Tetrahydrofolate <=> THF-L-glutamate. ATP + Tetrahydrofolate + L-Glutamate <=> ADP + Orthophosphate + THF-L-glutamate (R00942, EC 6.3.2.17). Catalysed by dihydrofolate synthase / folylpolyglutamate synthase: folC.
  Folate => Tetrahydrofolate. Tetrahydrofolate + 2 NADP+ <=> Folate + 2 NADPH + 2 H+ (R00940, EC 1.5.1.3). Catalysed by dihydrofolate reductase: folA.
  Dihydrofolate <=> Folate. Dihydrofolate + NADP+ <=> Folate + NADPH + H+ (R02236, EC 1.5.1.3). Catalysed by dihydrofolate reductase: folA.
  Tetrahydrobiopterin => 4a-Hydroxytetrahydrobiopterin. L-Phenylalanine + Tetrahydrobiopterin + Oxygen <=> L-Tyrosine + 4a-Hydroxytetrahydrobiopterin (R07211, EC 1.14.16.1). Catalysed by phenylalanine-4-hydroxylase: IXK98_01450.
  4a-Hydroxytetrahydrobiopterin => Dihydrobiopterin. 4a-Hydroxytetrahydrobiopterin <=> Dihydrobiopterin + H2O (R04734, EC 4.2.1.96). Catalysed by 4a-hydroxytetrahydrobiopterin dehydratase: IXK98_01445.
  7,8-Dihydrobiopterin => Tetrahydrobiopterin. Tetrahydrobiopterin + NADP+ <=> 7,8-Dihydrobiopterin + NADPH + H+ (R11765, EC 1.5.1.3). Catalysed by dihydrofolate reductase: folA.
  Molybdoenzyme molybdenum cofactor => Guanylyl molybdenum cofactor. Molybdoenzyme molybdenum cofactor + GTP <=> Guanylyl molybdenum cofactor + Diphosphate (R11581, EC 2.7.7.77). Catalysed by molybdenum cofactor guanylyltransferase: mobA (IXK98_16545).
  Chorismate => 4-Amino-4-deoxychorismate. Chorismate + L-Glutamine <=> 4-Amino-4-deoxychorismate + L-Glutamate (R01716, EC 2.6.1.85). Catalysed by para-aminobenzoate synthetase component II: IXK98_09730; para-aminobenzoate synthetase component I: pabB (IXK98_17560).
  4-Amino-4-deoxychorismate => 4-Aminobenzoate. 4-Amino-4-deoxychorismate <=> 4-Aminobenzoate + Pyruvate (R05553, EC 4.1.3.38). Catalysed by 4-amino-4-deoxychorismate lyase: pabC (IXK98_18985).
  THF-polyglutamate <=> THF-polyglutamate. ATP + THF-polyglutamate(n) + L-Glutamate <=> ADP + Orthophosphate + THF-polyglutamate(n+1) (R04241, EC 6.3.2.17). Catalysed by dihydrofolate synthase / folylpolyglutamate synthase: folC.

Compounds on the reference map, across all species:
GTP; Tetrahydrofolate; 5-Phospho-alpha-D-ribose 1-diphosphate; 4-Hydroxybenzoate; Chorismate; Glycolaldehyde; Dihydrobiopterin; Tetrahydrobiopterin; Dihydrofolate; Folate; 4-Aminobenzoate; Sepiapterin; Dihydropteroate; 5,6,7,8-Tetrahydromethanopterin; 6-(Hydroxymethyl)-7,8-dihydropterin; 2,5-Diamino-6-(5-phospho-D-ribosylamino)pyrimidin-4(3H)-one; Pyrimidodiazepine; 7,8-Dihydrobiopterin; THF-polyglutamate; 6-Pyruvoyltetrahydropterin; 6-Lactoyl-5,6,7,8-tetrahydropterin; 6-Hydroxymethyl-7,8-dihydropterin diphosphate; 7,8-Dihydroneopterin; 7,8-Dihydroneopterin 3'-triphosphate; Formamidopyrimidine nucleoside triphosphate; 2,5-Diaminopyrimidine nucleoside triphosphate; Molybdopterin; Dihydroneopterin phosphate; Neopterin; 7,8-Dihydromethanopterin; 2,5-Diamino-6-(5'-triphosphoryl-3',4'-trihydroxy-2'-oxopentyl)-amino-4-oxopyrimidine; Biopterin; THF-L-glutamate; 4-Amino-4-deoxychorismate; 4a-Hydroxytetrahydrobiopterin; 7-Cyano-7-carbaguanine; 7-Aminomethyl-7-carbaguanine; Molybdoenzyme molybdenum cofactor; Precursor Z; Tetrahydrosarcinapterin; Adenylated molybdopterin; Guanylyl molybdenum cofactor; 6-Carboxy-5,6,7,8-tetrahydropterin; 7-Carboxy-7-carbaguanine; L-threo-Tetrahydrobiopterin; 4-(beta-D-Ribofuranosyl)aniline 5'-phosphate; N-[(7,8-Dihydropterin-6-yl)methyl]-4-(beta-D-ribofuranosyl)aniline 5'-phosphate; 7,8-Dihydroneopterin 2'-phosphate; 7,8-Dihydroneopterin 2',3'-cyclic phosphate; 5,6,7,8-Tetrahydromonapterin; 7,8-Dihydromonapterin; 7,8-Dihydroxanthopterin; 7,8-Dihydromonapterin 3'-triphosphate; 4-(beta-D-Ribofuranosyl)phenol 5'-phosphate; (8S)-3',8-Cyclo-7,8-dihydroguanosine 5'-triphosphate; Cytidylyl molybdenum cofactor; Thio-molybdenum cofactor; 6-(1'-Hydroxy-2'-oxopropyl)-tetrahydropterin

Modules complete in this genome:
  Molybdenum cofactor biosynthesis, GTP => molybdenum cofactor (M00880)

Related pathways:
  Purine metabolism; Benzoate degradation; Phenylalanine, tyrosine and tryptophan biosynthesis; One carbon pool by folate; Methane metabolism
